Purine nucleoside salvage in Saltatorellus ferox

Class: Purine metabolism. Proteins placed by automatic annotation (unreviewed entries).

Other members. Genes: punA_1 (Poly30_29890, A0A518ETQ0), punA_2 (Poly30_46910, A0A518EYK5)
